Degradation of flavonoids - Blastochloris tepida
KEGG pathway blag00946
Organism: Blastochloris tepida (Prokaryotes > Bacteria > Alphaproteobacteria > Blastochloris)
Genes are placed on KEGG's reference pathway by orthology. The organism may not use every step.
Class: Metabolism > Biosynthesis of other secondary metabolites

Reactions:
* Daidzin => Daidzein. Daidzin + H2O <=> Daidzein + beta-D-Glucose (R13051, EC 3.2.1.21). Catalysed by beta-glucosidase: BLTE_32850.
* Genistin => Genistein. Genistin + H2O <=> Genistein + beta-D-Glucose (R13052, EC 3.2.1.21). Catalysed by beta-glucosidase: BLTE_32850.
* Isoquercitrin => Quercetin. Isoquercitrin + H2O <=> Quercetin + beta-D-Glucose (R13065, EC 3.2.1.21). Catalysed by beta-glucosidase: BLTE_32850.
* Naringenin 7-O-beta-D-glucoside => Naringenin. Naringenin 7-O-beta-D-glucoside + H2O <=> Naringenin + beta-D-Glucose (R13081, EC 3.2.1.21). Catalysed by beta-glucosidase: BLTE_32850.
